Phospholipid metabolism in Neobacillus massiliamazoniensis

Class: Lipid metabolism. Proteins placed by automatic annotation (unreviewed entries).

Member: acyl phosphate:glycerol-3-phosphate acyltransferase (EC 2.3.1.275). Genes: plsY (BN000_02286, A0A0U1NX58), yneS (BN000_03252, A0A0U1NZ32)
  an acyl phosphate + sn-glycerol 3-phosphate = a 1-acyl-sn-glycero-3-phosphate + phosphate [RHEA:34075]
Member: phosphate acyltransferase (EC 2.3.1.274). Genes: plsX (BN000_00405, A0A0U1NR54)
  a fatty acyl-[ACP] + phosphate = an acyl phosphate + holo-[ACP] [RHEA:42292]
